# Fga
Organism: Mus musculus (translated from human by orthology)
Identifier: E9PV24
Protein name: Fibrinogen alpha chain

Regulation collected from pathway and interaction resources:
F2 (Prothrombin) activates Fga [BioGRID, Cui2007, HINT, HPRD, Lit-BM-17, Wang; PMID 1587268, 10739913, 16533041, 2133223, 2742826, 25241761]
Csnk2a1 (Casein kinase II subunit alpha) acts on Fga [HPRD, PhosphoSite, iPTMnet, phosphoELM; PMID 3477999]
Mmp12 (Macrophage metalloelastase) inhibits Fga [SIGNOR; PMID 10930399]
Mmp13 (Collagenase 3) inhibits Fga [SIGNOR; PMID 10930399]
Mmp14 (Matrix metalloproteinase-14) inhibits Fga [SIGNOR; PMID 10930399]
Mmp8 (Neutrophil collagenase) inhibits Fga [SIGNOR; PMID 10930399]
Prkcb (Protein kinase C beta type) acts on Fga [HPRD, NetworKIN, PhosphoSite, phosphoELM; PMID 17570479]
Signalling regulators without a cited paper, each activates Fga: Lcp1 [Cui2007, Wang]
Signalling regulators without a cited paper, each acts on Fga: Prkaca, Prkx [HPRD, phosphoELM]; Prkca, Prkcd, Prkce, Prkcg [HPRD, PhosphoSite, phosphoELM]
Signalling regulators without a cited paper, each inhibits Fga: Zfhx3 [Wang]
Tfcp2 (Alpha-globin transcription factor CP2) induces transcription of Fga [TRRUST, DoRothEA confidence D; PMID 10455131]
Transcription factors without a cited paper, each regulates transcription of Fga: Cebpa [PAZAR, RegNetwork, TRED, DoRothEA confidence A]
Cleavage at Leu106 by Mmp14 [SIGNOR; PMID 10930399]
Cleavage at Phe118 by Mmp14 [SIGNOR; PMID 10930399]
Cleavage at Leu444 by Mmp8 [SIGNOR; PMID 10930399]; Mmp13 [SIGNOR; PMID 10930399]
Phosphorylation at Ser531 by Csnk2a1 [HPRD, PhosphoSite, phosphoELM]
Phosphorylation at Ser578 by Prkcb [HPRD, KEA, phosphoELM; PMID 17570479]; Prkca [HPRD, phosphoELM]; Prkcg [HPRD, phosphoELM]; Prkcd [HPRD, phosphoELM]; Prkce [HPRD, phosphoELM]
Binding partners, no direction known: Fam20c [HINT, IntAct; PMID 22582013, 26091039]; Fga [HINT, HPRD; PMID 16533041, 19296670, 9689040]; Fgb [HINT, HPRD, Lit-BM-17, SPIKE, Wang; PMID 10074346, 12356313, 12501189, 14992584, 14992585, 16533041, 16689770, 17115691, 17411074, 17688324, 18642883, 19075185, 19296670, 19588915, 19650644, 21475196, 9333233, 9628725, 17145710]; Fgg [HINT, HPRD, Lit-BM-17, SPIKE, Wang; PMID 10074346, 12356313, 12501189, 14992584, 14992585, 16533041, 16689770, 17115691, 17411074, 17688324, 18642883, 19075185, 19296670, 19588915, 19650644, 21475196, 9333233, 9628725, 17145710]; Prrc2a [HPRD, SPIKE; PMID 14667819, 16713569]